Alanine, aspartate and glutamate metabolism - Balearica regulorum gibbericeps (East African grey crowned-crane)
KEGG pathway breg00250
Organism: Balearica regulorum gibbericeps (East African grey crowned-crane) (Eukaryotes > Animals > Birds > other Neoaves)
Derived from the reference map by orthology, which does not show that the pathway is active here.
Class: Metabolism > Amino acid metabolism

[GABA (gamma-Aminobutyrate) shunt (module M00027, complete in this genome)]
(1) L-Glutamate => 4-Aminobutanoate. L-Glutamate <=> 4-Aminobutanoate + CO2 (R00261, EC 4.1.1.15). Catalysed by glutamate decarboxylase: GAD1 (104642262).
(2) 4-Aminobutanoate <=> Succinate semialdehyde. 4-Aminobutanoate + 2-Oxoglutarate <=> Succinate semialdehyde + L-Glutamate (R01648, EC 2.6.1.19). Catalysed by 4-aminobutyrate aminotransferase / (S)-3-amino-2-methylpropionate transaminase: ABAT (104630658).
(3) Succinate semialdehyde => Succinate. Succinate semialdehyde + NAD+ + H2O <=> Succinate + NADH + H+ (R00713, EC 1.2.1.24). Catalysed by succinate-semialdehyde dehydrogenase: ALDH5A1 (104642074).

[Further reactions]
L-Glutamate <=> Ammonia + 2-Oxoglutarate. L-Glutamate + NAD+ + H2O <=> 2-Oxoglutarate + Ammonia + NADH + H+ (R00243, EC 1.4.1.3). Catalysed by glutamate dehydrogenase (NAD(P)+): GLUD1 (104630400), 104636376.
L-Glutamate <=> Ammonia + 2-Oxoglutarate. L-Glutamate + NADP+ + H2O <=> 2-Oxoglutarate + Ammonia + NADPH + H+ (R00248, EC 1.4.1.3). Catalysed by glutamate dehydrogenase (NAD(P)+): GLUD1, 104636376.
L-Glutamate => L-Glutamine. ATP + L-Glutamate + Ammonia <=> ADP + Orthophosphate + L-Glutamine (R00253, EC 6.3.1.2). Catalysed by glutamine synthetase: 104631947, GLUL (104643553).
L-Glutamine => Ammonia + L-Glutamate. L-Glutamine + H2O <=> L-Glutamate + Ammonia (R00256, EC 3.5.1.2). Catalysed by glutaminase: GLS (104635516).
Ammonia => Carbamoyl phosphate. 2 ATP + Ammonia + CO2 + H2O <=> 2 ADP + Orthophosphate + Carbamoyl phosphate (R00149, EC 6.3.4.16). Catalysed by carbamoyl-phosphate synthase (ammonia): CPS1 (104643520).
2-Oxoglutaramate => 2-Oxoglutarate. 2-Oxoglutaramate + H2O <=> 2-Oxoglutarate + Ammonia (R00269, EC 3.5.1.3). Catalysed by omega-amidase: NIT2 (104633788).
L-Glutamine => D-Glucosamine 6-phosphate. L-Glutamine + D-Fructose 6-phosphate <=> L-Glutamate + D-Glucosamine 6-phosphate (R00768, EC 2.6.1.16). Catalysed by glutamine---fructose-6-phosphate transaminase (isomerizing): GFPT1 (104630019), GFPT2 (104639287).
L-Glutamine => 5-Phosphoribosylamine. 5-Phosphoribosylamine + Diphosphate + L-Glutamate <=> L-Glutamine + 5-Phospho-alpha-D-ribose 1-diphosphate + H2O (R01072, EC 2.4.2.14). Catalysed by amidophosphoribosyltransferase: PPAT (104630405).
(S)-1-Pyrroline-5-carboxylate <=> L-Glutamate. (S)-1-Pyrroline-5-carboxylate + NAD+ + 2 H2O <=> L-Glutamate + NADH + H+ (R00707, EC 1.2.1.88). Catalysed by 1-pyrroline-5-carboxylate dehydrogenase: ALDH4A1 (104630099).
(S)-1-Pyrroline-5-carboxylate <=> L-Glutamate. (S)-1-Pyrroline-5-carboxylate + NADP+ + 2 H2O <=> L-Glutamate + NADPH + H+ (R00708, EC 1.2.1.88). Catalysed by 1-pyrroline-5-carboxylate dehydrogenase: ALDH4A1.
Citrate => beta-Citryl-L-glutamate. ATP + Citrate + L-Glutamate <=> ADP + Orthophosphate + beta-Citryl-L-glutamate (R10677, EC 6.3.1.17). Catalysed by beta-citrylglutamate/N-acetylaspartylglutamate synthase: RIMKLB (104641295).
L-Alanine <=> Pyruvate. L-Alanine + 2-Oxoglutarate <=> Pyruvate + L-Glutamate (R00258, EC 2.6.1.2). Catalysed by alanine transaminase: GPT2 (104630166).
2-Oxosuccinamate => Oxaloacetate. 2-Oxosuccinamate + H2O <=> Oxaloacetate + Ammonia (R00348, EC 3.5.1.3). Catalysed by omega-amidase: NIT2.
L-Aspartate <=> Oxaloacetate. L-Aspartate + 2-Oxoglutarate <=> Oxaloacetate + L-Glutamate (R00355, EC 2.6.1.1). Catalysed by aspartate aminotransferase, cytoplasmic: GOT1 (104638033); aspartate aminotransferase, mitochondrial: GOT2 (104630098).
L-Aspartate => Oxaloacetate. L-Aspartate + H2O + Oxygen <=> Oxaloacetate + Ammonia + Hydrogen peroxide (R00357, EC 1.4.3.2). Catalysed by L-amino-acid oxidase: IL4I1 (104643952).
D-Aspartate => Oxaloacetate. D-Aspartate + H2O + Oxygen <=> Oxaloacetate + Ammonia + Hydrogen peroxide (R00359, EC 1.4.3.1). Catalysed by D-aspartate oxidase: DDO (104632563).
L-Asparagine => L-Aspartate. L-Asparagine + H2O <=> L-Aspartate + Ammonia (R00485, EC 3.5.1.1). Catalysed by L-asparaginase / beta-aspartyl-peptidase: ASRGL1 (104643420).
L-Aspartate => N-Acetyl-L-aspartate. Acetyl-CoA + L-Aspartate <=> CoA + N-Acetyl-L-aspartate (R00487, EC 2.3.1.17). Catalysed by aspartate N-acetyltransferase: ASPNAT (104644027).
N-Acetyl-L-aspartate => L-Aspartate. N-Acetyl-L-aspartate + H2O <=> Acetate + L-Aspartate (R00488, EC 3.5.1.15). Catalysed by aspartoacylase: ASPA (104641111).
L-Aspartate <=> L-Asparagine. ATP + L-Aspartate + L-Glutamine + H2O <=> AMP + Diphosphate + L-Asparagine + L-Glutamate (R00578, EC 6.3.5.4). Catalysed by asparagine synthase (glutamine-hydrolysing): ASNS (104634905).
L-Aspartate => N6-(1,2-Dicarboxyethyl)-AMP. GTP + IMP + L-Aspartate <=> GDP + Orthophosphate + N6-(1,2-Dicarboxyethyl)-AMP (R01135, EC 6.3.4.4). Catalysed by adenylosuccinate synthase: ADSS2 (104639909), ADSS1 (104643197).
N6-(1,2-Dicarboxyethyl)-AMP => Fumarate. N6-(1,2-Dicarboxyethyl)-AMP <=> Fumarate + AMP (R01083, EC 4.3.2.2). Catalysed by adenylosuccinate lyase: ADSL (104629742).
N-Acetyl-L-aspartate => N-Acetylaspartylglutamate. ATP + N-Acetyl-L-aspartate + L-Glutamate <=> ADP + Orthophosphate + N-Acetylaspartylglutamate (R10678, EC 6.3.2.41). Catalysed by beta-citrylglutamate/N-acetylaspartylglutamate synthase: RIMKLB.
N-Acetylaspartylglutamate => N-Acetyl-L-aspartate. N-Acetylaspartylglutamate + H2O <=> N-Acetyl-L-aspartate + L-Glutamate (R10687, EC 3.4.17.21). Catalysed by glutamate carboxypeptidase II (folate hydrolase 1): 104633793.
N-Acetylaspartylglutamylglutamate => N-Acetylaspartylglutamate. N-Acetylaspartylglutamylglutamate + H2O <=> N-Acetylaspartylglutamate + L-Glutamate (R10688, EC 3.4.17.21). Catalysed by glutamate carboxypeptidase II (folate hydrolase 1): 104633793.

[Compounds on the reference map, across all species]
Ammonia; Pyruvate; L-Glutamate; 2-Oxoglutarate; Oxaloacetate; L-Alanine; Succinate; L-Aspartate; L-Glutamine; Fumarate; L-Asparagine; Citrate; Carbamoyl phosphate; Succinate semialdehyde; 4-Aminobutanoate; D-Glucosamine 6-phosphate; D-Aspartate; N-Carbamoyl-L-aspartate; 2-Oxoglutaramate; N-Acetyl-L-aspartate; 2-Oxosuccinamate; 5-Phosphoribosylamine; N-(L-Arginino)succinate; N6-(1,2-Dicarboxyethyl)-AMP; (S)-1-Pyrroline-5-carboxylate; N-Acetylaspartylglutamate; beta-Citryl-L-glutamate; N-Acetylaspartylglutamylglutamate

[Modules complete in this genome]
GABA (gamma-Aminobutyrate) shunt (M00027)

[Related pathways]
Glycolysis / Gluconeogenesis; Citrate cycle (TCA cycle); Arginine biosynthesis; Purine metabolism; Pyrimidine metabolism; Glycine, serine and threonine metabolism; Arginine and proline metabolism; Histidine metabolism; beta-Alanine metabolism; D-Amino acid metabolism; Glutathione metabolism; Amino sugar and nucleotide sugar metabolism; Pyruvate metabolism; Glyoxylate and dicarboxylate metabolism; Butanoate metabolism; Nicotinate and nicotinamide metabolism; Pantothenate and CoA biosynthesis; Porphyrin metabolism; Nitrogen metabolism
